MapMan bin: Enzyme classification > EC_6 ligases > EC_6.3 ligase forming carbon-nitrogen bond
Species: Actinidia chinensis
Database: MapMan bin assignment (PLAZA 5.0)
Identifier: 50.6.3
Parent bin: Enzyme classification > EC_6 ligases

Genes assigned to this bin (1):
- Actinidia39366
